One subsystem of 2763654.3 (emmamglass/ProbioticsAndWomensHealth), a genome-scale metabolic model of Luoshenia tenuis: 3 reactions and 4 genes.
The model file names no subsystems; reactions are grouped by the subsystem or pathway that their identifiers have in BiGG, VMH, KEGG or MetaCyc, so a group may be only a fragment of its pathway.
The model names genes by KEGG entries, such as mas:Mahau_1006. These are probably homologs, not this organism's own genes.

1. UDP-N-acetylmuramate:L-alanine ligase (ADP-forming), EC 6.3.2.8
   ATP + L-Alanine + UDP-MurNAc -> UDP-N-acetylmuramoyl-L-alanine + ADP + Phosphate + H+  (cytosol)
   Genes: mas:Mahau_1006 or ndk:I601_2734

2. UDP-N-acetylmuramoyl-L-alanine:D-glutamate ligase(ADP-forming), EC 6.3.2.9
   UDP-N-acetylmuramoyl-L-alanine + ATP + D-Glutamate -> UDP-N-acetylmuramoyl-L-alanyl-D-glutamate + ADP + Phosphate + H+  (cytosol)
   Genes: mas:Mahau_1592

3. Glutamate Racemase, EC 5.1.1.3
   L-Glutamate <-> D-Glutamate  (cytosol)
   Genes: tjr:TherJR_1113

Subsystem: D-Glutamine and D-glutamate metabolism